Oxidative Phosphorylation in Caryophanon tenue DSM 14152
Subsystem of EMBL GEMs Caryophanon tenue DSM 14152, a genome-scale metabolic model of Caryophanon tenue DSM 14152. It holds 7 reactions and 7 genes.
The model file names no subsystems; reactions are grouped by the subsystem or pathway that their identifiers have in BiGG, VMH, KEGG or MetaCyc, so a group may be only a fragment of its pathway.

- Glycerol 3-phosphate + Ubiquinone-8 -> Dihydroxyacetone phosphate + Ubiquinol-8 in the cytosol. Glycerol-3-phosphate dehydrogenase (ubiquinone-8), encoded by WP_066546751.1.
- Glycerol 3-phosphate + Menaquinone 8 -> Dihydroxyacetone phosphate + Menaquinol 8 in the cytosol. Glycerol-3-phosphate dehydrogenase (menaquinone-8), encoded by WP_066546751.1.
- 2-Demethylmenaquinone 8 + Glycerol 3-phosphate -> 2-Demethylmenaquinol 8 + Dihydroxyacetone phosphate in the cytosol. Glycerol-3-phosphate dehydrogenase (demethylmenaquinone-8) (EC 1.1.99.5), encoded by WP_066546751.1.
- 2 H+ [cytosol] + Nitrate [cytosol] + Ubiquinol-8 [cytosol] -> H2O [cytosol] + Nitrite [cytosol] + Ubiquinone-8 [cytosol] + 2 H+ [extracellular space]. Nitrate reductase (Ubiquinol-8), no gene assigned.
- 2 H+ [cytosol] + Nitrate [cytosol] + Ubiquinol-8 [cytosol] -> H2O [cytosol] + Nitrite [cytosol] + Ubiquinone-8 [cytosol] + 2 H+ [periplasm]. Nitrate reductase (Ubiquinol-8) (periplasm), no gene assigned.
- H+ + NADPH + Ubiquinone -> NADP+ + Ubiquinol in the cytosol. QRr, encoded by WP_066545315.1.
- H+ + NADPH + Oxidized thioredoxin -> NADP+ + Reduced thioredoxin in the cytosol. Thioredoxin reductase (NADPH) (EC 1.8.1.9), encoded by WP_066543522.1 or WP_066543623.1 or WP_066543783.1 or WP_066544800.1 or WP_066545242.1.

Genes: WP_066546751.1, WP_066545315.1, WP_066543522.1, WP_066543623.1, WP_066543783.1, WP_066544800.1, WP_066545242.1